Pathway: Apoptosis - fly - Cololabis saira (Pacific saury)
KEGG pathway csai04214
Organism: Cololabis saira (Pacific saury) (Eukaryotes > Animals > Fishes > other Teleostei)
Derived from the reference map by orthology, which does not show that the pathway is active here.
Class: Cellular Processes > Cell growth and death

[Interactions and regulation (reference wiring, genes placed by orthology)]
  elf2b group (elf2b, elf1, elf2a, 133452124 [ELF1_2_4]) induces expression of casp7/133454640 [CASP7].
  prdx4 inhibits xiap.
  xiap inhibits casp7/133454640 [CASP7] and traf4a.
  casp7/133454640 [CASP7] inhibits btf3, lmnb1/lmnb2, eif5 and parp1.
  traf4a activates map3k5/si:ch211-1i11.3.
  map3k5/si:ch211-1i11.3 indirectly activates mapk8b group (mapk8b, mapk9, mapk10, mapk8a).
  mapk8b group activates jun group (jun, 133451783 [JUN], 133452308 [JUN], 133453062 [JUN]) by phosphorylation.
  jun group induces expression of dusp10.
  dusp10 inhibits mapk8b group.
  eif2ak3 activates atf4b/atf4a.
  atf4b/atf4a inhibits and represses expression of xiap.
  133462012 [HTRA2] inhibits xiap.
  casp10 group (casp10, 133453127 [CASP8], 133453128 [CASP8], 133453129 [CASP8]) activates casp7/133454640 [CASP7].
  egfra/133423117 [EGFR] activates kras/zgc:55558.
  kras/zgc:55558 activates braf.
  braf activates mapk3/mapk1.
  The complex of stk3 + sav1 + lats1/lats2 inhibits and represses expression of xiap.
  atm activates tp63.
  atr activates tp63.
  traf6 activates the complex of tab2 + map3k7.
  map3k7 activates map2k7 by phosphorylation.
  map2k7 activates mapk8b group by phosphorylation.

[Genes]
  btf3 (133455024): transcription factor BTF3 [K01527]
  bokb (133452712): Bcl-2-related ovarian killer protein [K02561]
  boka (133458054): Bcl-2-related ovarian killer protein [K02561]
  traf6 (133458825): TNF receptor-associated factor 6 [K03175; EC 2.3.2.27]
  eif5 (133462471): translation initiation factor 5 [K03262]
  prdx4 (133460251): peroxiredoxin-4 [K03386; EC 1.11.1.24]
  133423117: melanoma receptor tyrosine-protein kinase-like [K04361; EC 2.7.10.1]
  egfra (133452222): epidermal growth factor receptor [K04361; EC 2.7.10.1]
  braf (133423809): serine/threonine-protein kinase B-raf isoform X1 [K04365; EC 2.7.11.1]
  mapk3 (133422106): mitogen-activated protein kinase 3 [K04371; EC 2.7.11.24]
  mapk1 (133451560): mitogen-activated protein kinase 1 [K04371; EC 2.7.11.24]
  atf4b (133422698): activating transcription factor 4b [K04374]
  atf4a (133442511): cyclic AMP-dependent transcription factor ATF-4 isoform X1 [K04374]
  casp7 (133419788): caspase-7 isoform X1 [K04397; EC 3.4.22.60]
  133454640: caspase-3-like [K04397; EC 3.4.22.60]
  casp10 (133445581): caspase-8 [K04398; EC 3.4.22.61]
  133453127: caspase-8-like [K04398; EC 3.4.22.61]
  133453128: caspase-8-like [K04398; EC 3.4.22.61]
  133453129: caspase-8-like [K04398; EC 3.4.22.61]
  tab2 (133418574): TGF-beta-activated kinase 1 and MAP3K7-binding protein 2 isoform X1 [K04404]
  stk3 (133461479): serine/threonine-protein kinase 3 [K04412]
  map3k5 (133418627): mitogen-activated protein kinase kinase kinase 5 isoform X1 [K04426; EC 2.7.11.25]
  si:ch211-1i11.3 (133437111): mitogen-activated protein kinase kinase kinase 5 [K04426; EC 2.7.11.25]
  map3k7 (133418642): mitogen-activated protein kinase kinase kinase 7 isoform X1 [K04427; EC 2.7.11.25]
  map2k7 (133450521): dual specificity mitogen-activated protein kinase kinase 7 isoform X1 [K04431; EC 2.7.12.2]
  mapk8b (133419376): mitogen-activated protein kinase 8 isoform X1 [K04440; EC 2.7.11.24]
  mapk9 (133446927): mitogen-activated protein kinase 9 [K04440; EC 2.7.11.24]
  mapk10 (133454946): mitogen-activated protein kinase 10 isoform X1 [K04440; EC 2.7.11.24]
  mapk8a (133463188): mitogen-activated protein kinase 8 isoform X1 [K04440; EC 2.7.11.24]
  133451783: transcription factor AP-1 [K04448]
  133452308: transcription factor AP-1 [K04448]
  133453062: transcription factor AP-1 [K04448]
  jun (133458200): transcription factor AP-1 [K04448]
  xiap (133447221): E3 ubiquitin-protein ligase XIAP [K04725; EC 2.3.2.27]
  aifm1 (133459740): apoptosis-inducing factor 1 [K04727; EC 1.-.-.-]
  atm (133441620): serine-protein kinase ATM [K04728; EC 2.7.11.1]
  tspo (133448578): translocator protein [K05770]
  mfn2 (133457549): mitofusin-2 [K06030; EC 3.6.5.-]
  133457551: mitofusin 2 [K06030; EC 3.6.5.-]
  atr (133462889): serine/threonine-protein kinase ATR [K06640; EC 2.7.11.1]
  lmnb1 (133455484): lamin B [K07611]
  lmnb2 (133457986): lamin B [K07611]
  zgc:55558 (133422137): GTPase KRas [K07827]
  kras (133444386): GTPase KRas isoform X1 [K07827]
  rhot1a (133422682): mitochondrial Rho GTPase 1-A isoform X1 [K07870; EC 3.6.5.-]
  rhot1b (133452752): mitochondrial Rho GTPase 1b [K07870; EC 3.6.5.-]
  133462012: serine protease HTRA2, mitochondrial-like [K08669; EC 3.4.21.108]
  133446432: cytochrome c-b [K08738]
  133461132: cytochrome c-a-like [K08738]
  lats1 (133418707): serine/threonine-protein kinase LATS1 [K08791; EC 2.7.11.1]
  lats2 (133445839): serine/threonine-protein kinase LATS2 [K08791; EC 2.7.11.1]
  eif2ak3 (133462047): eukaryotic translation initiation factor 2-alpha kinase 3 [K08860; EC 2.7.11.1]
  elf2b (133446550): E74-like factor 1/2/4 [K09428]
  elf1 (133447179): E74-like factor 1/2/4 [K09428]
  elf2a (133447282): E74-like factor 1/2/4 [K09428]
  133452124: E74-like factor 1/2/4 [K09428]
  traf4a (133441890): TNF receptor-associated factor 4 [K09848]
  tp63 (133458073): tumor protein p63 [K10149]
  birc6 (133463533): baculoviral IAP repeat-containing protein 6 isoform X1 [K10586; EC 2.3.2.23]
  sav1 (133462083): scaffold protein salvador [K16686]
  133424409: dynamin-1-like protein isoform X1 [K17065; EC 3.6.5.5]
  dnm1l (133443799): dynamin-1-like protein isoform X1 [K17065; EC 3.6.5.5]
  si:dkey-32e23.4 (133450352): dynamin-1-like protein isoform X1 [K17065; EC 3.6.5.5]
  dusp10 (133418719): dual specificity protein phosphatase 10 [K20216; EC 3.1.3.16, 3.1.3.48]
  parp1 (133464910): poly [ADP-ribose] polymerase 1 [K24070; EC 2.4.2.30]
